A KEGG organism pathway
Organism: Keratinibaculum paraultunense (Prokaryotes > Bacteria > other Bacillota > Keratinibaculum)
Derived from the reference map by orthology, which does not show that the pathway is active here.

## Reaction sequence 1 (genes listed for only part of it)
1. Propanoyl-CoA => (S)-Methylmalonyl-CoA. Reaction R01859. No gene is listed for this step.
2. (S)-Methylmalonyl-CoA <=> (R)-Methylmalonyl-CoA. (R)-Methylmalonyl-CoA <=> (S)-Methylmalonyl-CoA (R02765, EC 5.1.99.1). Catalysed by methylmalonyl-CoA/ethylmalonyl-CoA epimerase: mce (JL105_09830).
3. (R)-Methylmalonyl-CoA <=> Succinyl-CoA (R00833, EC 5.4.99.2). Catalysed by methylmalonyl-CoA mutase, N-terminal domain: JL105_09845; methylmalonyl-CoA mutase, C-terminal domain: JL105_09840.

## Further reactions
Enzyme N6-(dihydrolipoyl)lysine => Enzyme N6-(lipoyl)lysine. Enzyme N6-(dihydrolipoyl)lysine + NAD+ <=> Enzyme N6-(lipoyl)lysine + NADH + H+ (R07618, EC 1.8.1.4). Catalysed by dihydrolipoyl dehydrogenase: lpdA (JL105_09305).
L-Leucine <=> 4-Methyl-2-oxopentanoate. L-Leucine + H2O + NAD+ <=> 4-Methyl-2-oxopentanoate + Ammonia + NADH + H+ (R01088, EC 1.4.1.9). Catalysed by leucine dehydrogenase: JL105_00175.
(S)-2-Methylbutanoyl-CoA => 2-Methylbut-2-enoyl-CoA. (S)-2-Methylbutanoyl-CoA + Acceptor <=> 2-Methylbut-2-enoyl-CoA + Reduced acceptor (R03172, EC 1.3.8.1). Catalysed by butyryl-CoA dehydrogenase: JL105_01865.
Acetyl-CoA <=> Acetoacetyl-CoA. 2 Acetyl-CoA <=> CoA + Acetoacetyl-CoA (R00238, EC 2.3.1.9). Catalysed by acetyl-CoA C-acetyltransferase: JL105_10385.
2-Methylpropanoyl-CoA => 2-Methylprop-2-enoyl-CoA. 2-Methylpropanoyl-CoA + Acceptor <=> 2-Methylprop-2-enoyl-CoA + Reduced acceptor (R02661, EC 1.3.8.1). Catalysed by butyryl-CoA dehydrogenase: JL105_01865.
(S)-Methylmalonate semialdehyde => Methylmalonate. (S)-Methylmalonate semialdehyde + NAD+ + H2O <=> Methylmalonate + NADH + H+ (R03869, EC 1.2.1.3). Catalysed by aldehyde dehydrogenase (NAD+): JL105_10425.
L-Valine <=> 3-Methyl-2-oxobutanoic acid. L-Valine + H2O + NAD+ <=> 3-Methyl-2-oxobutanoic acid + Ammonia + NADH + H+ (R01434, EC 1.4.1.9). Catalysed by leucine dehydrogenase: JL105_00175.

The pathway described above: Valine, leucine and isoleucine degradation - Keratinibaculum paraultunense
KEGG pathway kpar00280
Class: Metabolism > Amino acid metabolism
